(R)-mevalonate biosynthesis in Tricholomella constricta

Class: Metabolic intermediate biosynthesis. Proteins placed by automatic annotation (unreviewed entries).

Sub-pathway: (R)-mevalonate from acetyl-CoA
Step 3 of 3: hydroxymethylglutaryl-CoA reductase (NADPH) (EC 1.1.1.34). Genes: D9615_004985 (A0A8H5M7B0)
  (R)-mevalonate + 2 NADP(+) + CoA = (3S)-3-hydroxy-3-methylglutaryl-CoA + 2 NADPH + 2 H(+) [RHEA:15989]
